MapMan bin: Protein translocation > mitochondrion > outer mitochondrion membrane TOM translocation system > component Tom7
Species: Brassica napus
Database: MapMan bin assignment (PLAZA 5.0)
Identifier: 23.2.1.3
Parent bin: Protein translocation > mitochondrion > outer mitochondrion membrane TOM translocation system

Genes assigned to this bin (9):
- C04p48720
- C04p48860
- C04p48830
- A04p14790
- A04p14850
- A09p14890
- A04p18870
- C09p18010
- C04p48770
